Ubiquinone biosynthesis in Methanosphaera stadtmanae DSM 3091

Genome GCF_000012545.1 (Euryarchaeota); 4 of 9 orthologous groups present.

- UbiA, 4-hydroxybenzoate polyprenyltransferase (COG0382; EC 2.5.1.39): MSP_RS03185 (WP_011406232.1, 272 aa)
  an all-trans-polyprenyl diphosphate + 4-hydroxybenzoate = a 4-hydroxy-3-(all-trans-polyprenyl)benzoate + diphosphate
- UbiD, 3-polyprenyl-4-hydroxybenzoate decarboxylase catalytic subunit (COG0043; EC 4.1.1.98): MSP_RS07355 (WP_048059917.1, 423 aa)
  a 4-hydroxy-3-(all-trans-polyprenyl)benzoate + H(+) = a 2-(all-trans-polyprenyl)phenol + CO2
- UbiX, 3-polyprenyl-4-hydroxybenzoate decarboxylase partner subunit (COG0163; EC 2.5.1.129): MSP_RS00435 (WP_011405706.1, 184 aa)
  dimethylallyl phosphate + FMNH2 = prenylated FMNH2 + phosphate
- AarF, Probable protein kinase of UbiI (COG0661): MSP_RS06365 (WP_011406858.1, 550 aa)
Not found in this genome: UbiC (COG3161), UbiH (COG0654), UbiG (COG2227), COQ7 (COG2941), COQ4 (COG5031)
